MapMan bin: Nutrient uptake > nitrogen assimilation > systemic nitrogen signalling
Species: Cardamine hirsuta
Database: MapMan bin assignment (PLAZA 5.0)
Identifier: 25.1.1
Parent bin: Nutrient uptake > nitrogen assimilation
Child terms with annotated genes: Nutrient uptake > nitrogen assimilation > systemic nitrogen signalling > signalling polypeptide (CEP) (8); Nutrient uptake > nitrogen assimilation > systemic nitrogen signalling > CEP-receptor kinase (CEPR) (1); Nutrient uptake > nitrogen assimilation > systemic nitrogen signalling > signalling polypeptide (CEPD) (5)

Nutrient uptake > nitrogen assimilation > systemic nitrogen signalling > signalling polypeptide (CEP) (8):
- CARHR037050
- CARHR129810
- CARHR160110
- CARHR280850
- CARHR280860
- CARHR280870
- CARHR280880
- CARHR286940

Nutrient uptake > nitrogen assimilation > systemic nitrogen signalling > CEP-receptor kinase (CEPR) (1):
CARHR065040

Nutrient uptake > nitrogen assimilation > systemic nitrogen signalling > signalling polypeptide (CEPD) (5):
CARHR006520 CARHR123990 CARHR124010 CARHR143270 CARHR173250
